AGORA2 Bacteroides fragilis ERR2230126: ROS detoxification
Organism: Bacteroides fragilis ERR2230126
3 reactions and 7 genes.

- 2 proton + 2 superoxide => Hydrogen peroxide + O2 in the cytosol. Superoxide Dismutase (EC 1.15.1.1), encoded by ERR2230126.contigs.RAST.CDS.1925.
- Hydrogen peroxide + Reduced thioredoxin => 2 Water + Oxidized thioredoxin in the cytosol. hydrogen peroxide reductase (thioredoxin) (EC 1.11.1.7), encoded by ERR2230126.contigs.RAST.CDS.4819 or ERR2230126.contigs.RAST.CDS.3431 or ERR2230126.contigs.RAST.CDS.2822 or ERR2230126.contigs.RAST.CDS.1823 or ERR2230126.contigs.RAST.CDS.1579.
- 2 Hydrogen peroxide => 2 Water + O2 in the cytosol. Hydrogen-Peroxide:Hydrogen-Peroxide Oxidoreductase Ec:1.11.1.6, encoded by ERR2230126.contigs.RAST.CDS.2857.

Genes: ERR2230126.contigs.RAST.CDS.1925, ERR2230126.contigs.RAST.CDS.4819, ERR2230126.contigs.RAST.CDS.3431, ERR2230126.contigs.RAST.CDS.2822, ERR2230126.contigs.RAST.CDS.1823, ERR2230126.contigs.RAST.CDS.1579, ERR2230126.contigs.RAST.CDS.2857